A KEGG organism pathway
Organism: Osmerus eperlanus (European smelt) (Eukaryotes > Animals > Fishes > other Teleostei)
Projected from a reference pathway through KEGG orthologs, so not all of it need apply to this organism.

[Reaction sequence 1]
Step 1: [Protein]-L-serine + UDP-N-acetyl-D-galactosamine => Tn antigen. UDP-N-acetyl-D-galactosamine + [Protein]-L-serine <=> UDP + Tn antigen (R05907, EC 2.4.1.41). Catalysed by polypeptide N-acetylgalactosaminyltransferase: galnt9 (134012100), 134013957, galnt3 (134017868), 134017897, galnt13 (134017902), galnt6 (134018572), 134020582, 134020964, galnt2 (134022494), galnt1 (134023748), galnt14 (134025032), galnt16 (134026388), galnt18b (134027875), galnt17 (134029496), galntl6 (134033665), galnt7 (134033700), 134034033, galnt11 (134034699), 134037839, galnt4 (134040612), 134040738, galnt12 (134040864).
Step 2: Tn antigen => Thomsen-Friedenreich antigen. UDP-D-galactose + Tn antigen <=> UDP + Thomsen-Friedenreich antigen (R05908, EC 2.4.1.122). Catalysed by glycoprotein-N-acetylgalactosamine 3-beta-galactosyltransferase: c1galt1la (134018540), c1galt1lb (134023495), c1galt1a (134040846); C1GALT1-specific chaperone 1: c1galt1c1 (134032383).
Step 3: Thomsen-Friedenreich antigen => (Gal)1 (GalNAc)1 (GlcNAc)1 (Ser/Thr)1. UDP-N-acetyl-D-glucosamine + Thomsen-Friedenreich antigen <=> UDP + G00025 (R05912, EC 2.4.1.102). Catalysed by beta-1,3-galactosyl-O-glycosyl-glycoprotein beta-1,6-N-acetylglucosaminyltransferase: 134015129; N-acetylglucosaminyltransferase 3, mucin type: gcnt3 (134021097); beta-1,6-N-acetylglucosaminyltransferase 4: gcnt4a (134015364), 134038886.
Step 4: From the product of step 1: Tn antigen => (GalNAc)1 (GlcNAc)1 (Ser/Thr)1. UDP-N-acetyl-D-glucosamine + Tn antigen <=> UDP + G00028 (R05909, EC 2.4.1.147). Catalysed by acetylgalactosaminyl-O-glycosyl-glycoprotein beta-1,3-N-acetylglucosaminyltransferase: 134009585.
Step 5: (GalNAc)1 (GlcNAc)1 (Ser/Thr)1 => (GalNAc)1 (GlcNAc)2 (Ser/Thr)1. UDP-N-acetyl-D-glucosamine + G00028 <=> UDP + G00029 (R05915, EC 2.4.1.148). Catalysed by N-acetylglucosaminyltransferase 3, mucin type: gcnt3.
Step 6: From the product of step 1: Tn antigen => (GalNAc)1 (GlcNAc)1 (Ser/Thr)1. UDP-N-acetyl-D-glucosamine + Tn antigen <=> UDP + G00031 (R05910, EC 2.4.1.102). Catalysed by beta-1,3-galactosyl-O-glycosyl-glycoprotein beta-1,6-N-acetylglucosaminyltransferase: 134015129.

[Further reactions]
- Tn antigen => Sialyl-Tn antigen. CMP-N-acetylneuraminate + Tn antigen <=> CMP + Sialyl-Tn antigen (R05911, EC 2.4.3.3). Catalysed by alpha-N-acetylgalactosaminide alpha-2,6-sialyltransferase (sialyltransferase 7A): 134031497.
- Thomsen-Friedenreich antigen => Sialyl T antigen. CMP-N-acetylneuraminate + Thomsen-Friedenreich antigen <=> CMP + Sialyl T antigen (R05913, EC 2.4.3.4). Catalysed by beta-galactoside alpha-2,3-sialyltransferase (sialyltransferase 4A): 134006680; beta-galactoside alpha-2,3-sialyltransferase (sialyltransferase 4B): st3gal2 (134020607).
- Sialyl T antigen => (Gal)1 (GalNAc)1 (Neu5Ac)2 (Ser/Thr)1. CMP-N-acetylneuraminate + Sialyl T antigen <=> CMP + G00027 (R05914, EC 2.4.3.3, 2.4.3.7). Catalysed by N-acetylgalactosaminide alpha-2,6-sialyltransferase (sialyltransferase 7C): st6galnac3 (134036834); N-acetylgalactosaminide alpha-2,6-sialyltransferase (sialyltransferase 7D): st6galnac4 (134034137); alpha-N-acetylgalactosaminide alpha-2,6-sialyltransferase (sialyltransferase 7A): 134031497; alpha-N-acetylgalactosaminide alpha-2,6-sialyltransferase (sialyltransferase 7B): st6galnac (134030850), st6galnac2 (134040456).
- Thomsen-Friedenreich antigen => (Gal)1 (GalNAc)1 (Neu5Ac)1 (Ser/Thr)1. CMP-N-acetylneuraminate + Thomsen-Friedenreich antigen <=> CMP + G10794 (R12704, EC 2.4.3.3). Catalysed by alpha-N-acetylgalactosaminide alpha-2,6-sialyltransferase (sialyltransferase 7A): 134031497; alpha-N-acetylgalactosaminide alpha-2,6-sialyltransferase (sialyltransferase 7B): st6galnac, st6galnac2.
- (GalNAc)1 (GlcNAc)1 (Ser/Thr)1 => (Gal)1 (GalNAc)1 (GlcNAc)1 (Ser/Thr)1. UDP-D-galactose + G00031 <=> UDP + G00032 (R07628, EC 2.4.1.-). Catalysed by beta-1,4-galactosyltransferase 5: 134018459.

Name of this pathway: Mucin type O-glycan biosynthesis - Osmerus eperlanus (European smelt)
KEGG pathway oep00512
Class: Metabolism > Glycan biosynthesis and metabolism

[Modules complete in this genome]
- O-glycan biosynthesis, mucin type core (M00056)
